FMN biosynthesis in Clunio marinus

Class: Cofactor biosynthesis. Proteins placed by automatic annotation (unreviewed entries).

Other members. Genes: putative Riboflavin kinase (CLUMA_CG001351, A0A1J1HJ14)
